Lacto-N-neotetraose biosynthesis in Caldimonas brevitalea

Class: Glycan metabolism. Proteins placed by automatic annotation (unreviewed entries).

Other members. Genes: AAW51_3938 (A0A0G3BMG3)
